Organism: Corchorus olitorius

Inferred computationally, by protein orthology, from the curated rice pathway; names of forms and residue numbers follow that pathway's proteins.

Steps, following the curated links (steps without a link are placed after those that make their inputs):

(1) Ornithine carbamoyltransferase
Reaction: L-Orn + CAP -> L-Cit + Pi
Compartment: plastid stroma
Where:
  L-Orn = L-ornithinium(1+)
  CAP = carbamoyl phosphate
  L-Cit = L-citrulline zwitterion

(2) Conversion of L-citrulline to L-argininosuccinate
Reaction: L-Asp + L-Cit + ATP -> N-(L-Arginino)succinate + PPi + adenosine 5'-monophosphate
Compartment: plastid stroma
Catalysed by: A0A1R3HN59, argininosuccinate synthase activity (EC 6.3.4.5)
Where:
  L-Asp = L-aspartate(1-)
  N-(L-Arginino)succinate = (N(omega)-L-arginino)succinate(1-)
Follows, from another pathway: Conversion of L-Ornithine to L-citrulline
Followed by: step 3

(3) Synthesis of Arginine from L-argininosuccinate
Reaction: N-(L-Arginino)succinate -> L-Arg + FUMA
Compartment: plastid stroma
Catalysed by: A0A1R3GHS9, argininosuccinate lyase activity (EC 4.3.2.1)
Where:
  L-Arg = L-argininium(1+)
  FUMA = fumarate(1-)
Leads on, in another pathway, to: arginase; Conversion of arginine to ornithine

(4) Conversion of L-Glu to N-acetyl-L-ornithine
Reaction: L-Glu + N-acetyl-L-glutamate 5-semialdehyde -> N-acetyl-L-ornithine + 2OG
Compartment: plastid stroma
Catalysed by: A0A1R3K3D3, aspartate-semialdehyde dehydrogenase (NADP+) activity (EC 1.2.1.11)
Where:
  L-Glu = L-glutamate(1-)
  N-acetyl-L-glutamate 5-semialdehyde = 2-acetamido-5-oxopentanoic acid
  N-acetyl-L-ornithine = N(2)-acetyl-L-ornithine
  2OG = 2-oxoglutarate(2-)
Leads on, in another pathway, to: Synthesis of L-Ornithine catalyzed by deacetylase

(5) Conversion of NAcGlu to N-acetylglutamyl phosphate
Reaction: NAcGlu + ATP -> N-acetylglutamyl-phosphate + ADP
Compartment: plastid stroma
Catalysed by: A0A1R3JMX6, acetylglutamate kinase activity (EC 2.7.2.8)
Where:
  NAcGlu = N-acetyl-L-glutamic acid
  N-acetylglutamyl-phosphate = N-acetyl-L-gamma-glutamyl phosphate

Participating genes (4): A0A1R3GHS9, A0A1R3HN59, A0A1R3JMX6, A0A1R3K3D3

Pathway: Arginine biosynthesis II (acetyl cycle)
Plant Reactome R-COL-1119622; GO: obsolete L-arginine biosynthetic process via ornithine (GO:0042450)

Parent pathway: Amino acid biosynthesis